# Folate transport and metabolism - Rickettsia rhipicephali
KEGG pathway rre04981
Organism: Rickettsia rhipicephali (Prokaryotes > Bacteria > Alphaproteobacteria > Rickettsia)
Derived from the reference map by orthology, which does not show that the pathway is active here.
Class: Organismal Systems > Digestive system

Genes
- glyA (MCC_06910): glycine hydroxymethyltransferase [K00600; EC 2.1.2.1]
- MCC_04810: 5-formyltetrahydrofolate cyclo-ligase [K01934; EC 6.3.3.2]
